RNA processing > ribonuclease activities > RNA-dependent RNase P complex > component RPP30/POP2
Solanum tuberosum, MapMan bin assignment (PLAZA 5.0)

Identifier: 16.6.3.2
Parent bin: RNA processing > ribonuclease activities > RNA-dependent RNase P complex

Genes assigned to this bin (1):
- LOC102585350 (uncharacterized LOC102585350)
